Organism: Secundilactobacillus odoratitofui DSM 19909 = JCM 15043. Proteins placed by automatic annotation (unreviewed entries).

Sub-pathway: malonyl-CoA from acetyl-CoA
Step 1 of 1: acetyl-CoA carboxytransferase (EC 2.1.3.15). Genes: FD04_GL000956 (A0A0R1LQ84), accD (FD04_GL000955, A0A0R1LZT0)
  N(6)-carboxybiotinyl-L-lysyl-[protein] + acetyl-CoA = N(6)-biotinyl-L-lysyl-[protein] + malonyl-CoA [RHEA:54728]

Pathway: malonyl-CoA biosynthesis (lipid metabolism) in Secundilactobacillus odoratitofui DSM 19909 = JCM 15043.
